GMP biosynthesis in Shimia aestuarii

Class: Purine metabolism. Proteins placed by automatic annotation (unreviewed entries).

Sub-pathway: GMP from XMP (L-Gln route)
Step 1 of 1: GMP synthase (glutamine-hydrolyzing) (EC 6.3.5.2). Genes: guaA (SAMN04488042_104192, A0A1I4NHP6)
  XMP + L-glutamine + ATP + H2O = GMP + L-glutamate + AMP + diphosphate + 2 H(+) [RHEA:11680]
